A KEGG organism pathway
Organism: Durio zibethinus (durian) (Eukaryotes > Plants > Eudicots > Mallow family)
The steps and any description are KEGG's general ones. This genome's genes are matched to them by orthology.

Reaction sequence 1:
(1) L-Glutamate => 4-Aminobutanoate. L-Glutamate <=> 4-Aminobutanoate + CO2 (R00261, EC 4.1.1.15). Catalysed by glutamate decarboxylase: 111311613, 111288299, 111290919, 111281776, 111289498, 111318129.
(2) 4-Aminobutanoate <=> Succinate semialdehyde. 4-Aminobutanoate + Pyruvate <=> Succinate semialdehyde + L-Alanine (R10178, EC 2.6.1.96). Catalysed by 4-aminobutyrate---pyruvate transaminase: POP2 (111305652), 111314578.
(3) Succinate semialdehyde => Succinate. Succinate semialdehyde + NAD+ + H2O <=> Succinate + NADH + H+ (R00713, EC 1.2.1.24). Catalysed by succinate-semialdehyde dehydrogenase, mitochondrial: ALDH5F1 (111289102), 111276100.

Further reactions:
  L-Glutamate <=> Ammonia + 2-Oxoglutarate. L-Glutamate + NAD+ + H2O <=> 2-Oxoglutarate + Ammonia + NADH + H+ (R00243, EC 1.4.1.3). Catalysed by glutamate dehydrogenase (NAD(P)+): 111314379, 111277247, 111297123, 111285469, 111290328.
  L-Glutamine + 2-Oxoglutarate => L-Glutamate. 2 L-Glutamate + NAD+ <=> L-Glutamine + 2-Oxoglutarate + NADH + H+ (R00093, EC 1.4.1.14). Catalysed by glutamate synthase (NADH): GLT1 (111289287), 111280486, 111309227.
  L-Glutamate <=> Ammonia + 2-Oxoglutarate. L-Glutamate + NADP+ + H2O <=> 2-Oxoglutarate + Ammonia + NADPH + H+ (R00248, EC 1.4.1.3, 1.4.1.4). Catalysed by glutamate dehydrogenase (NAD(P)+): 111314379, 111277247, 111297123, 111285469, 111290328; glutamate dehydrogenase (NADP+): 111278968, 111274606.
  L-Glutamate => L-Glutamine. ATP + L-Glutamate + Ammonia <=> ADP + Orthophosphate + L-Glutamine (R00253, EC 6.3.1.2). Catalysed by glutamine synthetase: GS2 (111307303), 111313621, 111282023, 111306335, 111317103, 111294234, 111309228.
  L-Glutamine => Ammonia + L-Glutamate. L-Glutamine + H2O <=> L-Glutamate + Ammonia (R00256, EC 6.3.5.5). Catalysed by carbamoyl-phosphate synthase large subunit: 111301700, 111275864; carbamoyl-phosphate synthase small subunit: 111316089, 111300644, 111299790.
  L-Glutamine => Carbamoyl phosphate. 2 ATP + L-Glutamine + HCO3- + H2O <=> 2 ADP + Orthophosphate + L-Glutamate + Carbamoyl phosphate (R00575, EC 6.3.5.5). Catalysed by carbamoyl-phosphate synthase large subunit: 111301700, 111275864; carbamoyl-phosphate synthase small subunit: 111316089, 111300644, 111299790.
  2-Oxoglutaramate => 2-Oxoglutarate. 2-Oxoglutaramate + H2O <=> 2-Oxoglutarate + Ammonia (R00269, EC 3.5.1.3). Catalysed by omega-amidase: 111299237, 111285979, 111303000.
  L-Glutamine => D-Glucosamine 6-phosphate. L-Glutamine + D-Fructose 6-phosphate <=> L-Glutamate + D-Glucosamine 6-phosphate (R00768, EC 2.6.1.16). Catalysed by glutamine---fructose-6-phosphate transaminase (isomerizing): 111293560, 111313696, 111287912.
  L-Glutamine => 5-Phosphoribosylamine. 5-Phosphoribosylamine + Diphosphate + L-Glutamate <=> L-Glutamine + 5-Phospho-alpha-D-ribose 1-diphosphate + H2O (R01072, EC 2.4.2.14). Catalysed by amidophosphoribosyltransferase: 111297371, 111308800, 111283083.
  (S)-1-Pyrroline-5-carboxylate <=> L-Glutamate. (S)-1-Pyrroline-5-carboxylate + NAD+ + 2 H2O <=> L-Glutamate + NADH + H+ (R00707, EC 1.2.1.88). Catalysed by 1-pyrroline-5-carboxylate dehydrogenase: ALDH12A1 (111289330).
  (S)-1-Pyrroline-5-carboxylate <=> L-Glutamate. (S)-1-Pyrroline-5-carboxylate + NADP+ + 2 H2O <=> L-Glutamate + NADPH + H+ (R00708, EC 1.2.1.88). Catalysed by 1-pyrroline-5-carboxylate dehydrogenase: ALDH12A1.
  L-Alanine <=> Pyruvate. L-Alanine + 2-Oxoglutarate <=> Pyruvate + L-Glutamate (R00258, EC 2.6.1.2). Catalysed by alanine transaminase: 111281371, 111281372, 111274747; glutamate--glyoxylate aminotransferase: AOAT2 (111317434), 111287321.
  L-Alanine => Pyruvate. L-Alanine + Glyoxylate <=> Pyruvate + Glycine (R00369, EC 2.6.1.44). Catalysed by alanine-glyoxylate transaminase / (R)-3-amino-2-methylpropionate-pyruvate transaminase: 111307641, 111307642, AGT2 (111293087), 111279663; alanine-glyoxylate transaminase / serine-glyoxylate transaminase / serine-pyruvate transaminase: 111302022, 111303935; glutamate--glyoxylate aminotransferase: AOAT2, 111287321.
  2-Oxosuccinamate => Oxaloacetate. 2-Oxosuccinamate + H2O <=> Oxaloacetate + Ammonia (R00348, EC 3.5.1.3). Catalysed by omega-amidase: 111299237, 111285979, 111303000.
  L-Aspartate <=> Oxaloacetate. L-Aspartate + 2-Oxoglutarate <=> Oxaloacetate + L-Glutamate (R00355, EC 2.6.1.1). Catalysed by aspartate aminotransferase, chloroplastic: 111302861, ASP5 (111286229); aspartate aminotransferase, cytoplasmic: 111302930, 111302931, 111299111, 111309580, 111284590, 111303202; aspartate aminotransferase, mitochondrial: 111307634, 111299691.
  L-Aspartate => Oxaloacetate. L-Aspartate + H2O + Oxygen <=> Oxaloacetate + Ammonia + Hydrogen peroxide (R00357, EC 1.4.3.16). Catalysed by L-aspartate oxidase: 111316636, 111292104.
  L-Asparagine => L-Aspartate. L-Asparagine + H2O <=> L-Aspartate + Ammonia (R00485, EC 3.5.1.1). Catalysed by L-asparaginase / beta-aspartyl-peptidase: 111314861, 111301215, 111289988, 111311352, 111289596.
  L-Aspartate <=> L-Asparagine. ATP + L-Aspartate + L-Glutamine + H2O <=> AMP + Diphosphate + L-Asparagine + L-Glutamate (R00578, EC 6.3.5.4). Catalysed by asparagine synthase (glutamine-hydrolysing): 111301318, 111303745, 111291777, 111284909.
  L-Aspartate => N6-(1,2-Dicarboxyethyl)-AMP. GTP + IMP + L-Aspartate <=> GDP + Orthophosphate + N6-(1,2-Dicarboxyethyl)-AMP (R01135, EC 6.3.4.4). Catalysed by adenylosuccinate synthase: ADSS (111311533), 111294495.
  N6-(1,2-Dicarboxyethyl)-AMP => Fumarate. N6-(1,2-Dicarboxyethyl)-AMP <=> Fumarate + AMP (R01083, EC 4.3.2.2). Catalysed by adenylosuccinate lyase: 111310153.
  L-Aspartate => N-Carbamoyl-L-aspartate. Carbamoyl phosphate + L-Aspartate <=> Orthophosphate + N-Carbamoyl-L-aspartate (R01397, EC 2.1.3.2). Catalysed by aspartate carbamoyltransferase catalytic subunit: 111275653.
  L-Aspartate => N-(L-Arginino)succinate. ATP + L-Citrulline + L-Aspartate <=> AMP + Diphosphate + N-(L-Arginino)succinate (R01954, EC 6.3.4.5). Catalysed by argininosuccinate synthase: 111303792, 111290326, 111284896.
  N-(L-Arginino)succinate => Fumarate. N-(L-Arginino)succinate <=> Fumarate + L-Arginine (R01086, EC 4.3.2.1). Catalysed by argininosuccinate lyase: 111312456.

Compounds on the reference map, across all species:
Ammonia; Pyruvate; L-Glutamate; 2-Oxoglutarate; Oxaloacetate; L-Alanine; Succinate; L-Aspartate; L-Glutamine; Fumarate; L-Asparagine; Citrate; Carbamoyl phosphate; Succinate semialdehyde; 4-Aminobutanoate; D-Glucosamine 6-phosphate; D-Aspartate; N-Carbamoyl-L-aspartate; 2-Oxoglutaramate; N-Acetyl-L-aspartate; 2-Oxosuccinamate; 5-Phosphoribosylamine; N-(L-Arginino)succinate; N6-(1,2-Dicarboxyethyl)-AMP; (S)-1-Pyrroline-5-carboxylate; N-Acetylaspartylglutamate; beta-Citryl-L-glutamate; N-Acetylaspartylglutamylglutamate

The pathway described above: Alanine, aspartate and glutamate metabolism - Durio zibethinus (durian)
KEGG pathway dzi00250
Class: Metabolism > Amino acid metabolism

Modules complete in this genome:
  GABA (gamma-Aminobutyrate) shunt (M00027)

Related pathways:
  Glycolysis / Gluconeogenesis; Citrate cycle (TCA cycle); Arginine biosynthesis; Purine metabolism; Pyrimidine metabolism; Glycine, serine and threonine metabolism; Monobactam biosynthesis; Lysine biosynthesis; Arginine and proline metabolism; Histidine metabolism; beta-Alanine metabolism; Cyanoamino acid metabolism; D-Amino acid metabolism; Glutathione metabolism; Amino sugar and nucleotide sugar metabolism; Pyruvate metabolism; Glyoxylate and dicarboxylate metabolism; Butanoate metabolism; C5-Branched dibasic acid metabolism; Nicotinate and nicotinamide metabolism; Pantothenate and CoA biosynthesis; Porphyrin metabolism; Nitrogen metabolism
